L-leucine biosynthesis in Psychrobacter cryohalolentis K5

Class: Amino-acid biosynthesis. Proteins placed by automatic annotation (unreviewed entries).

Sub-pathway: L-leucine from 3-methyl-2-oxobutanoate
Step 1 of 4: 2-isopropylmalate synthase (EC 2.3.3.13). Genes: leuA (Pcryo_1162, Q1QBL0)
  3-methyl-2-oxobutanoate + acetyl-CoA + H2O = (2S)-2-isopropylmalate + CoA + H(+) [RHEA:21524]
Step 4 of 4: branched-chain-amino-acid transaminase (EC 2.6.1.42). Genes: ilvE (Pcryo_1176, Q1QBJ6)
  L-valine + 2-oxoglutarate = 3-methyl-2-oxobutanoate + L-glutamate [RHEA:24813]
  L-isoleucine + 2-oxoglutarate = (S)-3-methyl-2-oxopentanoate + L-glutamate [RHEA:24801]
  L-leucine + 2-oxoglutarate = 4-methyl-2-oxopentanoate + L-glutamate [RHEA:18321]
